Organism: Carica papaya
Source: MapMan bin assignment (PLAZA 5.0)

Genes assigned to this bin (1):
- Cpa.g.sc0.194

MapMan bin: Protein biosynthesis > organelle machinery > plastidial ribosome > small ribosomal subunit proteome > component psRPS3
Identifier: 17.7.2.2.3
Parent bin: Protein biosynthesis > organelle machinery > plastidial ribosome > small ribosomal subunit proteome
